Gluconeogenesis in Brevibacterium ravenspurgense

Class: Carbohydrate biosynthesis. Proteins placed by automatic annotation (unreviewed entries).

Member: phosphoenolpyruvate carboxykinase (GTP) (EC 4.1.1.32). Genes: pckG_3 (Bravens_01904, A0A150H5U9), pckG_2 (Bravens_01713, A0A150H7P4)
  oxaloacetate + GTP = phosphoenolpyruvate + GDP + CO2 [RHEA:10388]
Member: fructose-bisphosphatase (EC 3.1.3.11). Genes: glpX (Bravens_00372, A0A150HCB2)
  beta-D-fructose 1,6-bisphosphate + H2O = beta-D-fructose 6-phosphate + phosphate [RHEA:11064]
Member: triose-phosphate isomerase (EC 5.3.1.1). Genes: tpiA (Bravens_01175, A0A150H8G4)
  D-glyceraldehyde 3-phosphate = dihydroxyacetone phosphate [RHEA:18585]
Member: pyruvate carboxylase (EC 6.4.1.1). Genes: accC (Bravens_01268, A0A150H993)
  hydrogencarbonate + pyruvate + ATP = oxaloacetate + ADP + phosphate + H(+) [RHEA:20844]
